Glyoxylate cycle in Malassezia restricta CBS 7877

Class: Carbohydrate metabolism. Proteins placed by automatic annotation (unreviewed entries).

Sub-pathway: (S)-malate from isocitrate
Step 2 of 2: malate synthase (EC 2.3.3.9). Genes: acuE (DNF11_3724, A0A3G2S9A0)
  glyoxylate + acetyl-CoA + H2O = (S)-malate + CoA + H(+) [RHEA:18181]
